Organism: Pelovirga terrestris. Proteins placed by automatic annotation (unreviewed entries).

Sub-pathway: phosphatidylethanolamine from CDP-diacylglycerol
Step 2 of 2: phosphatidylserine decarboxylase (EC 4.1.1.65). Genes: psd (ICT70_09740, A0A8J6QLY5)
  a 1,2-diacyl-sn-glycero-3-phospho-L-serine + H(+) = a 1,2-diacyl-sn-glycero-3-phosphoethanolamine + CO2 [RHEA:20828]

Pathway: phosphatidylethanolamine biosynthesis (phospholipid metabolism) in Pelovirga terrestris.
